Glyoxylate and dicarboxylate metabolism - Microbacterium binotii
KEGG pathway mbin00630
Organism: Microbacterium binotii (Prokaryotes > Bacteria > Actinomycetota > Microbacterium)
Derived from the reference map by orthology, which does not show that the pathway is active here.
Only part of this genome's gene assignments is listed here.
Class: Metabolism > Carbohydrate metabolism

[Glyoxylate cycle (module M00012, complete in this genome)]
Step 1: Acetyl-CoA + Oxaloacetate <=> Citrate. Citrate + CoA <=> Acetyl-CoA + H2O + Oxaloacetate (R00351, EC 2.3.3.1). Catalysed by citrate synthase: LXM64_06445.
Step 2: Citrate <=> cis-Aconitate. Citrate <=> cis-Aconitate + H2O (R01325, EC 4.2.1.3). Catalysed by aconitate hydratase: LXM64_09005.
Step 3: cis-Aconitate <=> Isocitrate. Isocitrate <=> cis-Aconitate + H2O (R01900, EC 4.2.1.3). Catalysed by aconitate hydratase: LXM64_09005.
Step 4: Isocitrate => Glyoxylate. Isocitrate <=> Succinate + Glyoxylate (R00479, EC 4.1.3.1). Catalysed by isocitrate/methylisocitrate lyase: aceA (LXM64_03905).
Step 5: Acetyl-CoA + Glyoxylate <=> (S)-Malate. (S)-Malate + CoA <=> Acetyl-CoA + H2O + Glyoxylate (R00472, EC 2.3.3.9). Catalysed by malate synthase: aceB (LXM64_03900).
Step 6: (S)-Malate <=> Oxaloacetate. (S)-Malate + NAD+ <=> Oxaloacetate + NADH + H+ (R00342, EC 1.1.1.37). Catalysed by malate dehydrogenase: LXM64_01260.

[Further reactions]
Acetyl-CoA => Acetoacetyl-CoA. 2 Acetyl-CoA <=> CoA + Acetoacetyl-CoA (R00238, EC 2.3.1.9). Catalysed by acetyl-CoA C-acetyltransferase: LXM64_07140, LXM64_10730.
Propanoyl-CoA => (S)-Methylmalonyl-CoA. ATP + Propanoyl-CoA + HCO3- <=> ADP + Orthophosphate + (S)-Methylmalonyl-CoA (R01859, EC 6.4.1.3). Catalysed by acetyl-CoA/propionyl-CoA/long-chain acyl-CoA carboxylase, biotin carboxylase, biotin carboxyl carrier protein: LXM64_12170; propionyl-CoA/long-chain acyl-CoA carboxylase carboxyl transferase subunit: LXM64_12135.
2-Phosphoglycolate => Glycolate. 2-Phosphoglycolate + H2O <=> Glycolate + Orthophosphate (R01334, EC 3.1.3.18). Catalysed by phosphoglycolate phosphatase: LXM64_00260.
Glycolate + Oxygen <=> Glyoxylate + Hydrogen peroxide (R00475, EC 1.1.3.15). Catalysed by glycolate dehydrogenase FAD-linked subunit: LXM64_12490.
Glycine => L-Serine. 5,10-Methylenetetrahydrofolate + Glycine + H2O <=> Tetrahydrofolate + L-Serine (R00945, EC 2.1.2.1). Catalysed by glycine hydroxymethyltransferase: LXM64_12470.
Glycine => Ammonia. Glycine + Tetrahydrofolate + NAD+ <=> 5,10-Methylenetetrahydrofolate + Ammonia + CO2 + NADH + H+ (R01221, EC 1.4.1.27). Catalysed by glycine cleavage system P protein (glycine dehydrogenase): gcvP (LXM64_06365); dihydrolipoyl dehydrogenase: lpdA (LXM64_09095), lpdA (LXM64_10140); glycine cleavage system T protein (aminomethyltransferase): LXM64_06355; glycine cleavage system H protein: gcvH (LXM64_06360).
Oxalate => Formate. Oxalate <=> Formate + CO2 (R00522, EC 4.1.1.2). Catalysed by oxalate decarboxylase: LXM64_08895.
2-Oxoglutarate + Glyoxylate => 2-Hydroxy-3-oxoadipate. 2-Hydroxy-3-oxoadipate + CO2 <=> 2-Oxoglutarate + Glyoxylate (R00474, EC 2.2.1.5). Catalysed by multifunctional 2-oxoglutarate metabolism enzyme: LXM64_11765.
Glycolate => Glyoxylate. Glycolate + Acceptor <=> Glyoxylate + Reduced acceptor (R00476, EC 1.1.99.14). Catalysed by glycolate dehydrogenase FAD-linked subunit: LXM64_12490.
L-Glutamate => L-Glutamine. ATP + L-Glutamate + Ammonia <=> ADP + Orthophosphate + L-Glutamine (R00253, EC 6.3.1.2). Catalysed by glutamine synthetase: glnA (LXM64_09120), LXM64_09160.
D-Glycerate => 2-Phospho-D-glycerate. D-Glycerate + ATP <=> 2-Phospho-D-glycerate + ADP (R08572, EC 2.7.1.165). Catalysed by glycerate 2-kinase: LXM64_01990.
Acetate => Acetyl-CoA. ATP + Acetate + CoA <=> AMP + Diphosphate + Acetyl-CoA (R00235, EC 6.2.1.1). Catalysed by acetyl-CoA synthetase: LXM64_01310, acs (LXM64_04600), acs (LXM64_05425).
N-Formylderivatives => Formate. 10-Formyltetrahydrofolate + H2O <=> Formate + Tetrahydrofolate (R00944, EC 3.5.1.10). Catalysed by formyltetrahydrofolate deformylase: purU (LXM64_14920).

[Modules complete in this genome]
Glyoxylate cycle (M00012)
Glycine cleavage system (M00621)
